Organism: Mangrovimicrobium sediminis. Proteins placed by automatic annotation (unreviewed entries).

Sub-pathway: 3-deoxy-D-manno-octulosonate from D-ribulose 5-phosphate
Step 2 of 3: 3-deoxy-8-phosphooctulonate synthase (EC 2.5.1.55). Genes: kdsA (E4634_00480, A0A4Z0M9H7)
  D-arabinose 5-phosphate + phosphoenolpyruvate + H2O = 3-deoxy-alpha-D-manno-2-octulosonate-8-phosphate + phosphate [RHEA:14053]

Pathway: 3-deoxy-D-manno-octulosonate biosynthesis (carbohydrate biosynthesis) in Mangrovimicrobium sediminis.
